EMBL GEMs Ventosimonas gracilis CV58: Lysine metabolism
Organism: Ventosimonas gracilis CV58
16 reactions and 11 genes.
The model file names no subsystems; reactions are grouped by the subsystem or pathway that their identifiers have in BiGG, VMH, KEGG or MetaCyc, so a group may be only a fragment of its pathway.

1. Lysine oxygenase, EC 1.13.12.2
   L-Lysine + O2 => CO2 + H+ + H2O + 5-Aminopentanamide  (cytosol)

2. APENTAMAH, EC 3.5.1.30
   H2O + 5-Aminopentanamide => 5-Aminopentanoate + Ammonia  (cytosol)
   Genes: WP_068390967.1

3. 5-aminopentanoate:2-oxoglutarate aminotransferase, EC 2.6.1.48
   2-Oxoglutarate + 5-Aminopentanoate <=> L-Glutamate + 5-Oxopentanoate  (cytosol)
   Genes: WP_068388093.1

4. 2 aminoadipate transaminase, EC 2.6.1.39
   L-Glutamate + 2 Oxoadipate <=> 2-Oxoglutarate + L 2 Aminoadipate  (cytosol)

5. Glutarate-semialdehyde:NAD+ oxidoreductase, EC 1.2.1.20
   H2O + NAD+ + 5-Oxopentanoate => 2 H+ + NADH + Glutarate  (cytosol)
   Genes: WP_068388100.1 or WP_068389187.1 or WP_068392437.1

6. Glutaryl-CoA synthetase, EC 6.2.1.6
   ATP + CoA + Glutarate => ADP + Phosphate + Glutaryl-CoA  (cytosol)
   Genes: WP_068391675.1

7. Glutaryl-CoA dehydrogenase (citosol), EC 1.3.99.7
   FAD + H+ + Glutaryl-CoA => Crotonoyl-CoA + CO2 + FADH2  (cytosol)
   Genes: WP_068388945.1

8. Lysine racemase, EC 5.1.1.9
   L-Lysine <=> D-Lysine  (cytosol)

9. D Lysinepyruvate aminotransferase
   Pyruvate + D-Lysine <=> D-Alanine + 6-Amino-2-oxohexanoate  (cytosol)

10. PPD2CSPp spontaneous cyclization reaction
   6-Amino-2-oxohexanoate <=> H2O + Delta1-Piperideine-2-carboxylate  (cytosol)

11. L PipecolateNADP 2 oxidoreductase, EC 1.5.1.21
   H+ + NADPH + Delta1-Piperideine-2-carboxylate => NADP+ + L-Pipecolate  (cytosol)
   Genes: WP_068386665.1

12. L Pipecolateoxygen 1 6 oxidoreductase, EC 1.5.3.7
   O2 + L-Pipecolate => H+ + Hydrogen peroxide + 2,3,4,5-Tetrahydropyridine-2-carboxylate  (cytosol)
   Genes: WP_068390458.1

13. AAPSAS, EC 1.2.1.31, 1.4.1.18
   H+ + H2O + 2,3,4,5-Tetrahydropyridine-2-carboxylate <=> L 2 Aminoadipate 6 semialdehyde  (cytosol)

14. L-aminoadipate-semialdehyde dehydrogenase (NADH), EC 1.2.1.31
   H2O + NAD+ + L 2 Aminoadipate 6 semialdehyde => 2 H+ + NADH + L 2 Aminoadipate  (cytosol)

15. 2 Oxoadipatelipoamde 2 oxidoreductase decarboxylating and acceptor succinylating, EC 1.2.4.2
   H+ + 2 Oxoadipate + Lipoamide => CO2 + S-Glutaryldihydrolipoamide  (cytosol)
   Genes: WP_068389209.1

16. Glutaryl CoAdihydrolipoamide S succinyltransferase, EC 2.3.1.61
   CoA + S-Glutaryldihydrolipoamide => Dihydrolipoamide + Glutaryl-CoA  (cytosol)
   Genes: WP_068389203.1